Glycolysis in Dictyobacter alpinus

Class: Carbohydrate degradation. Proteins placed by automatic annotation (unreviewed entries).

Sub-pathway: D-glyceraldehyde 3-phosphate and glycerone phosphate from D-glucose
Step 2 of 4: glucose-6-phosphate isomerase (EC 5.3.1.9). Genes: KDA_54310 (A0A402BFC1), pgi_2 (KDA_73070, A0A402BKD7)
  alpha-D-glucose 6-phosphate = beta-D-fructose 6-phosphate [RHEA:11816]
Step 3 of 4: diphosphate--fructose-6-phosphate 1-phosphotransferase (EC 2.7.1.90). Genes: pfp (KDA_03830, A0A402B0M9)
  beta-D-fructose 6-phosphate + diphosphate = beta-D-fructose 1,6-bisphosphate + phosphate + H(+) [RHEA:13613]

Sub-pathway: D-glyceraldehyde 3-phosphate from glycerone phosphate
Step 1 of 1: triose-phosphate isomerase (EC 5.3.1.1). Genes: tpiA (KDA_19700, A0A402B561)
  D-glyceraldehyde 3-phosphate = dihydroxyacetone phosphate [RHEA:18585]

Sub-pathway: pyruvate from D-glyceraldehyde 3-phosphate
Step 2 of 5: phosphoglycerate kinase (EC 2.7.2.3). Genes: pgk (KDA_19690, A0A402B572)
  (2R)-3-phosphoglycerate + ATP = (2R)-3-phospho-glyceroyl phosphate + ADP [RHEA:14801]
Step 3 of 5: phosphoglycerate mutase (2,3-diphosphoglycerate-dependent) (EC 5.4.2.11); phosphoglycerate mutase (2,3-diphosphoglycerate-independent) (EC 5.4.2.12). Genes: gpmI (KDA_13090, A0A402B394)
  (2R)-2-phosphoglycerate = (2R)-3-phosphoglycerate [RHEA:15901]
Step 4 of 5: phosphopyruvate hydratase (EC 4.2.1.11). Genes: eno (KDA_23600, A0A402B695)
  (2R)-2-phosphoglycerate = phosphoenolpyruvate + H2O [RHEA:10164]
Step 5 of 5: pyruvate kinase (EC 2.7.1.40). Genes: KDA_37020 (A0A402BA14)
  pyruvate + ATP = phosphoenolpyruvate + ADP + H(+) [RHEA:18157]

Not placed at a step:
Other members. Genes: KDA_62020 (A0A402BH10)
